Ergot alkaloid biosynthesis in Scedosporium apiospermum

Class: Alkaloid biosynthesis. Proteins placed by automatic annotation (unreviewed entries).

Other members. Genes: SAPIO_CDS9145 (A0A084FYF5), SAPIO_CDS9160 (A0A084FYG6)
